# A0A3L6DCB9
Organism: Zea mays

Ligands in cell-cell communication lists:
B6U4D1: listed by PlantPhoneDB; from orthologs